Regulon: MDP0000303333 targets (part 3 of 5)
Species: Malus domestica
Database: PlantRegMap
Method: promoter scan with the factor's binding motif, no further support

Genes with the motif in their promoter, continued:
MDP0000265637, MDP0000226063, MDP0000272421, MDP0000315078, MDP0000215279, MDP0000176820, MDP0000136422, MDP0000173924, MDP0000610962, MDP0000501168, MDP0000146867, MDP0000521048, MDP0000354471, MDP0000207484, MDP0000636541, MDP0000313602, MDP0000209022, MDP0000237825, MDP0000947249, MDP0000238357, MDP0000271897, MDP0000316633, MDP0000268076, MDP0000269476, MDP0000257598,
MDP0000274831, MDP0000164478, MDP0000297456, MDP0000200818, MDP0000324434, MDP0000780769, MDP0000723275, MDP0000259357, MDP0000628580, MDP0000279087, MDP0000204508, MDP0000877152, MDP0000253406, MDP0000468278, MDP0000133245, MDP0000310614, MDP0000306990, MDP0000801571, MDP0000692633, MDP0000282946, MDP0000320535, MDP0000246183, MDP0000258831, MDP0000588137, MDP0000723168,
MDP0000171922, MDP0000276227, MDP0000181641, MDP0000499282, MDP0000492916, MDP0000862091, MDP0000284256, MDP0000297641, MDP0000782681, MDP0000175200, MDP0000175335, MDP0000247249, MDP0000270644, MDP0000180039, MDP0000040248, MDP0000241086, MDP0000162143, MDP0000780740, MDP0000298429, MDP0000584432, MDP0000694890, MDP0000221177, MDP0000280794, MDP0000290254, MDP0000182253,
MDP0000915501, MDP0000315759, MDP0000332092, MDP0000238670, MDP0000358933, MDP0000280416, MDP0000301139, MDP0000251508, MDP0000318998, MDP0000302027, MDP0000895339, MDP0000171928, MDP0000177568, MDP0000456271, MDP0000321641, MDP0000260399, MDP0000350902, MDP0000232989, MDP0000299698, MDP0000948331, MDP0000216826, MDP0000844205, MDP0000413760, MDP0000842985, MDP0000185251,
MDP0000918616, MDP0000232208, MDP0000135530, MDP0000573665, MDP0000311284, MDP0000830882, MDP0000472409, MDP0000804361, MDP0000921891, MDP0000367711, MDP0000537022, MDP0000134702, MDP0000344729, MDP0000315705, MDP0000318553, MDP0000227285, MDP0000752718, MDP0000233743, MDP0000297011, MDP0000320551, MDP0000318254, MDP0000246940, MDP0000809276, MDP0000463489, MDP0000529852,
MDP0000187261, MDP0000315417, MDP0000120608, MDP0000231418, MDP0000130060, MDP0000781698, MDP0000347315, MDP0000786620, MDP0000197869, MDP0000234798, MDP0000260116, MDP0000849174, MDP0000341438, MDP0000292221, MDP0000293247, MDP0000288641, MDP0000179728, MDP0000245722, MDP0000156376, MDP0000137983, MDP0000142835, MDP0000249769, MDP0000300450, MDP0000643281, MDP0000182695,
MDP0000287619, MDP0000259977, MDP0000755675, MDP0000319119, MDP0000165749, MDP0000497543, MDP0000281501, MDP0000358604, MDP0000146555, MDP0000294381, MDP0000179437, MDP0000306578, MDP0000136501, MDP0000146365, MDP0000376244, MDP0000277822, MDP0000286382, MDP0000491578, MDP0000738781, MDP0000138356, MDP0000138307, MDP0000202157, MDP0000455019, MDP0000235176, MDP0000314851,
MDP0000130014, MDP0000669625, MDP0000288199, MDP0000209947, MDP0000262534, MDP0000606526, MDP0000202870, MDP0000858175, MDP0000174644, MDP0000304956, MDP0000231967, MDP0000335102, MDP0000292888, MDP0000238754, MDP0000255843, MDP0000272818, MDP0000835932, MDP0000720031, MDP0000211951, MDP0000128803, MDP0000358462, MDP0000144348, MDP0000760071, MDP0000256469, MDP0000294108,
MDP0000250071, MDP0000691650, MDP0000321223, MDP0000230482, MDP0000487016, MDP0000127976, MDP0000232997, MDP0000191466, MDP0000153556, MDP0000308194, MDP0000219565, MDP0000637513, MDP0000274473, MDP0000230868, MDP0000840031, MDP0000217687, MDP0000578316, MDP0000596289, MDP0000163274, MDP0000806017, MDP0000300987, MDP0000280319, MDP0000123611, MDP0000324381, MDP0000818940,
MDP0000334397, MDP0000387139, MDP0000237209, MDP0000147614, MDP0000596716, MDP0000295223, MDP0000229876, MDP0000172225, MDP0000760839, MDP0000604990, MDP0000296737, MDP0000316249, MDP0000543161, MDP0000214488, MDP0000518347, MDP0000951638, MDP0000166117, MDP0000820971, MDP0000153381, MDP0000777878, MDP0000157111, MDP0000319377, MDP0000244824, MDP0000318443, MDP0000255571,
MDP0000169044, MDP0000332597, MDP0000245208, MDP0000182230, MDP0000474626, MDP0000275949, MDP0000128463, MDP0000295593, MDP0000189375, MDP0000171380, MDP0000502284, MDP0000231318, MDP0000206276, MDP0000165310, MDP0000322496, MDP0000197219, MDP0000284211, MDP0000236732, MDP0000293886, MDP0000139052, MDP0000527966, MDP0000151871, MDP0000860039, MDP0000251916, MDP0000441764,
MDP0000189941, MDP0000237742, MDP0000422473, MDP0000136041, MDP0000163645, MDP0000063945, MDP0000557076, MDP0000249901, MDP0000310867, MDP0000672760, MDP0000288678, MDP0000249439, MDP0000265155, MDP0000304528, MDP0000739957, MDP0000221523, MDP0000256989, MDP0000119222, MDP0000279583, MDP0000899392, MDP0000201148, MDP0000132294, MDP0000877129, MDP0000186557, MDP0000210785,
MDP0000536881, MDP0000062148, MDP0000241928, MDP0000189484, MDP0000241015, MDP0000251137, MDP0000658711, MDP0000640736, MDP0000350229, MDP0000320615, MDP0000122478, MDP0000355283, MDP0000755512, MDP0000833444, MDP0000165646, MDP0000169812, MDP0000167955, MDP0000238878, MDP0000133347, MDP0000373295, MDP0000863013, MDP0000316000, MDP0000591318, MDP0000578891, MDP0000253886,
MDP0000297820, MDP0000410377, MDP0000298263, MDP0000261961, MDP0000405137, MDP0000244612, MDP0000932017, MDP0000281397, MDP0000320465, MDP0000230140, MDP0000669016, MDP0000204487, MDP0000256276, MDP0000562297, MDP0000915401, MDP0000901915, MDP0000909888, MDP0000162583, MDP0000566643, MDP0000134680, MDP0000927265, MDP0000372647, MDP0000181185, MDP0000314667, MDP0000216342,
MDP0000305544, MDP0000217510, MDP0000276970, MDP0000347167, MDP0000211616, MDP0000232609, MDP0000307798, MDP0000175055, MDP0000295072, MDP0000191853, MDP0000332832, MDP0000758053, MDP0000897125, MDP0000769702, MDP0000716733, MDP0000308222, MDP0000497086, MDP0000646610, MDP0000201797, MDP0000316379, MDP0000664556, MDP0000674245, MDP0000849420, MDP0000232512, MDP0000722373,
MDP0000235597, MDP0000228072, MDP0000236210, MDP0000834630, MDP0000302082, MDP0000810477, MDP0000296907, MDP0000322497, MDP0000260367, MDP0000146509, MDP0000366188, MDP0000322219, MDP0000232586, MDP0000217561, MDP0000275503, MDP0000176031, MDP0000828339, MDP0000310180, MDP0000230369, MDP0000268332, MDP0000137556, MDP0000251810, MDP0000147391, MDP0000172493, MDP0000164498,
MDP0000126483, MDP0000820058, MDP0000179306, MDP0000785636, MDP0000134730, MDP0000200853, MDP0000284049, MDP0000181150, MDP0000194538, MDP0000229469, MDP0000908418, MDP0000318284, MDP0000293963, MDP0000168631, MDP0000156700, MDP0000145763, MDP0000317931, MDP0000241925, MDP0000924219, MDP0000212007, MDP0000308219, MDP0000361887, MDP0000781028, MDP0000161417, MDP0000441758,
MDP0000872787, MDP0000209598, MDP0000236355, MDP0000885425, MDP0000275765, MDP0000231722, MDP0000907489, MDP0000136469, MDP0000277527, MDP0000373964, MDP0000587047, MDP0000878404, MDP0000297478, MDP0000321445, MDP0000246585, MDP0000239811, MDP0000272980, MDP0000895488, MDP0000180178, MDP0000119284, MDP0000245842, MDP0000172380, MDP0000259922, MDP0000904515, MDP0000314690,
MDP0000617009, MDP0000226202, MDP0000183933, MDP0000319853, MDP0000184625, MDP0000834920, MDP0000212887, MDP0000150136, MDP0000126295, MDP0000213112, MDP0000322133, MDP0000291481, MDP0000279281, MDP0000336545, MDP0000125463, MDP0000298240, MDP0000220549, MDP0000142869, MDP0000881951, MDP0000296964, MDP0000690931, MDP0000415529, MDP0000236092, MDP0000215191, MDP0000320351,
MDP0000151227, MDP0000141448, MDP0000121179, MDP0000346700, MDP0000677249, MDP0000293582, MDP0000244506, MDP0000238099, MDP0000336275, MDP0000488713, MDP0000322985, MDP0000274583, MDP0000218297, MDP0000147563, MDP0000252619, MDP0000868419, MDP0000302426, MDP0000119714, MDP0000160434, MDP0000135675, MDP0000322330, MDP0000122716, MDP0000212622, MDP0000119002, MDP0000287923,
MDP0000311341, MDP0000652348, MDP0000860968, MDP0000293122, MDP0000682858, MDP0000150279, MDP0000336432, MDP0000218397, MDP0000596988, MDP0000160250, MDP0000301908, MDP0000199093, MDP0000855720, MDP0000444961, MDP0000331516, MDP0000578360, MDP0000204547, MDP0000195904, MDP0000218979, MDP0000197415, MDP0000120175, MDP0000234500, MDP0000416255, MDP0000185340, MDP0000126954,
MDP0000152550, MDP0000128263, MDP0000762760, MDP0000229941, MDP0000286198, MDP0000241913, MDP0000286851, MDP0000316333, MDP0000402585, MDP0000376285, MDP0000172863, MDP0000286271, MDP0000425375, MDP0000357005, MDP0000839414, MDP0000306441, MDP0000259231, MDP0000140291, MDP0000166103, MDP0000794316, MDP0000258644, MDP0000249260, MDP0000223672, MDP0000690530, MDP0000265949,
MDP0000274668, MDP0000179074, MDP0000223177, MDP0000094843, MDP0000166730, MDP0000302286, MDP0000292892, MDP0000688902, MDP0000265636, MDP0000210939, MDP0000325411, MDP0000132535, MDP0000692293, MDP0000253721, MDP0000224677, MDP0000279926, MDP0000320994, MDP0000200799, MDP0000403482, MDP0000327971, MDP0000200605, MDP0000314596, MDP0000811981, MDP0000205101, MDP0000176798,
MDP0000296586, MDP0000236154, MDP0000470064, MDP0000488686, MDP0000340007, MDP0000783824, MDP0000142188, MDP0000602947, MDP0000734422, MDP0000612635, MDP0000587002, MDP0000233098, MDP0000649759, MDP0000149881, MDP0000256650, MDP0000290671, MDP0000282546, MDP0000166780, MDP0000290415, MDP0000197812, MDP0000221699, MDP0000476097, MDP0000154962, MDP0000390042, MDP0000240496,
MDP0000242596, MDP0000828532, MDP0000285147, MDP0000726516, MDP0000220511, MDP0000523010, MDP0000341930, MDP0000272502, MDP0000303062, MDP0000218911, MDP0000302888, MDP0000580781, MDP0000425942, MDP0000384265, MDP0000125233, MDP0000305861, MDP0000275412, MDP0000192432, MDP0000587519, MDP0000128820, MDP0000203941, MDP0000652404, MDP0000273157, MDP0000280258, MDP0000215578,
MDP0000320747, MDP0000352047, MDP0000545379, MDP0000251148, MDP0000150650, MDP0000222924, MDP0000438765, MDP0000172451, MDP0000232956, MDP0000270759, MDP0000234203, MDP0000321770, MDP0000244133, MDP0000253476, MDP0000172082, MDP0000190809, MDP0000127324, MDP0000257485, MDP0000174334, MDP0000880838, MDP0000167358, MDP0000443966, MDP0000157401, MDP0000614959, MDP0000287753,
MDP0000804698, MDP0000286646, MDP0000661908, MDP0000213757, MDP0000771254, MDP0000193907, MDP0000259621, MDP0000228713, MDP0000850178, MDP0000306321, MDP0000176217, MDP0000358034, MDP0000296767, MDP0000242235, MDP0000213471, MDP0000348678, MDP0000377846, MDP0000138275, MDP0000247881, MDP0000363287, MDP0000253903, MDP0000206646, MDP0000172943, MDP0000122616, MDP0000232523,
MDP0000717044, MDP0000127503, MDP0000871011, MDP0000665604, MDP0000309026, MDP0000216481, MDP0000516358, MDP0000163783, MDP0000296279, MDP0000387146, MDP0000283613, MDP0000212398, MDP0000316685, MDP0000205768, MDP0000156082, MDP0000530789, MDP0000185368, MDP0000889408, MDP0000129394, MDP0000794077, MDP0000250529, MDP0000242848, MDP0000271968, MDP0000143280, MDP0000460684,
MDP0000699630, MDP0000219163, MDP0000263713, MDP0000192041, MDP0000295793, MDP0000768248, MDP0000817278, MDP0000479905, MDP0000214954, MDP0000321826, MDP0000321007, MDP0000872301, MDP0000471250, MDP0000223251, MDP0000296283, MDP0000146434, MDP0000254164, MDP0000257380, MDP0000539335, MDP0000282218, MDP0000172803, MDP0000694397, MDP0000300351, MDP0000322619, MDP0000123562,
MDP0000236317, MDP0000494411, MDP0000260617, MDP0000848358, MDP0000460433, MDP0000136194, MDP0000357403, MDP0000312928, MDP0000169599, MDP0000709729, MDP0000738603, MDP0000288234, MDP0000314008, MDP0000311848, MDP0000168386, MDP0000293892, MDP0000807796, MDP0000334081, MDP0000131873, MDP0000130966, MDP0000240744, MDP0000728989, MDP0000268725, MDP0000267783, MDP0000350718,
MDP0000132451, MDP0000275088, MDP0000153224, MDP0000469664, MDP0000216517, MDP0000202050, MDP0000130442, MDP0000726467, MDP0000461300, MDP0000232773, MDP0000215026, MDP0000178506, MDP0000173425, MDP0000163095, MDP0000284646, MDP0000131655, MDP0000602146, MDP0000158669, MDP0000152152, MDP0000295990, MDP0000312778, MDP0000354681, MDP0000162755, MDP0000152866, MDP0000457862,
MDP0000172801, MDP0000297159, MDP0000310751, MDP0000302120, MDP0000290090, MDP0000320690, MDP0000207930, MDP0000301813, MDP0000177041, MDP0000191231, MDP0000277077, MDP0000195595, MDP0000241757, MDP0000918472, MDP0000662304, MDP0000218097, MDP0000278716, MDP0000228046, MDP0000314313, MDP0000419618, MDP0000169210, MDP0000898442, MDP0000183326, MDP0000313439, MDP0000211736,
MDP0000357718, MDP0000125401, MDP0000200497, MDP0000214088, MDP0000309059, MDP0000153069, MDP0000281156, MDP0000295064, MDP0000300492, MDP0000201766, MDP0000217467, MDP0000251448, MDP0000316452, MDP0000310179, MDP0000152390, MDP0000925419, MDP0000366457, MDP0000186497, MDP0000162425, MDP0000214692, MDP0000320719, MDP0000254407, MDP0000126158, MDP0000629527, MDP0000613689,
MDP0000624444, MDP0000172510, MDP0000216583, MDP0000167937, MDP0000492244, MDP0000931426, MDP0000274614, MDP0000194053, MDP0000262811, MDP0000167639, MDP0000781556, MDP0000180752, MDP0000336864, MDP0000423238, MDP0000825373, MDP0000232306, MDP0000135010, MDP0000257212, MDP0000314729, MDP0000314917, MDP0000566450, MDP0000277093, MDP0000780459, MDP0000159869, MDP0000607414,
MDP0000273948, MDP0000243650, MDP0000257415, MDP0000193985, MDP0000339274, MDP0000392979, MDP0000218282, MDP0000258100, MDP0000160924, MDP0000729076, MDP0000319854, MDP0000615669, MDP0000151939, MDP0000142478, MDP0000168289, MDP0000234000, MDP0000643216, MDP0000226868, MDP0000662684, MDP0000142734, MDP0000300101, MDP0000586873, MDP0000318730, MDP0000672573, MDP0000754524,
MDP0000190175, MDP0000417447, MDP0000315192, MDP0000211777, MDP0000220989, MDP0000212975, MDP0000168101, MDP0000272292, MDP0000458882, MDP0000312578, MDP0000230536, MDP0000272409, MDP0000155218, MDP0000663772, MDP0000124211, MDP0000244422, MDP0000314739, MDP0000322575, MDP0000136645, MDP0000663723, MDP0000284531, MDP0000719464, MDP0000199561, MDP0000259786, MDP0000222389,
MDP0000152067, MDP0000121575, MDP0000760376, MDP0000172461, MDP0000398466, MDP0000259388, MDP0000204069, MDP0000320684, MDP0000151582, MDP0000145216, MDP0000534175, MDP0000174368, MDP0000539579, MDP0000119431, MDP0000154864, MDP0000176034, MDP0000305249, MDP0000149478, MDP0000450042, MDP0000361064, MDP0000158938, MDP0000251516, MDP0000916409, MDP0000259253, MDP0000291733,
MDP0000281554, MDP0000003459, MDP0000254985, MDP0000158237, MDP0000189373, MDP0000594632, MDP0000841134, MDP0000319553, MDP0000794528, MDP0000527802, MDP0000729657, MDP0000142434, MDP0000226068, MDP0000522009, MDP0000880721, MDP0000871016, MDP0000248808, MDP0000210372, MDP0000654274, MDP0000896725, MDP0000177330, MDP0000330429, MDP0000682903, MDP0000187150, MDP0000194408,
MDP0000218522, MDP0000199327, MDP0000168442, MDP0000511968, MDP0000734535, MDP0000225993, MDP0000171602, MDP0000681809, MDP0000167456, MDP0000588595, MDP0000313865, MDP0000145407, MDP0000236932, MDP0000138367, MDP0000118825, MDP0000174150, MDP0000281717, MDP0000273230, MDP0000460504, MDP0000186694, MDP0000188353, MDP0000272874, MDP0000736225, MDP0000262752, MDP0000240390,
MDP0000398765, MDP0000180409, MDP0000270233, MDP0000160706, MDP0000227429, MDP0000185424, MDP0000287146, MDP0000302206, MDP0000313179, MDP0000190225, MDP0000231677, MDP0000208420, MDP0000200098, MDP0000291419, MDP0000266286, MDP0000175835, MDP0000599934, MDP0000305352, MDP0000225251, MDP0000243283, MDP0000718765, MDP0000333926, MDP0000271579, MDP0000306733, MDP0000137321,
MDP0000453276, MDP0000216608, MDP0000217551, MDP0000201755, MDP0000274670, MDP0000147356, MDP0000310875, MDP0000148984, MDP0000371775, MDP0000392374, MDP0000213946, MDP0000295812, MDP0000220179, MDP0000638242, MDP0000307975, MDP0000152966, MDP0000146990, MDP0000174843, MDP0000498460, MDP0000190194, MDP0000003574, MDP0000258512, MDP0000728984, MDP0000692555, MDP0000145761,
MDP0000186633, MDP0000368527, MDP0000180676, MDP0000312626, MDP0000158815, MDP0000266591, MDP0000217095, MDP0000368231, MDP0000267064, MDP0000607471, MDP0000294443, MDP0000253618, MDP0000170374, MDP0000617021, MDP0000232910, MDP0000936573, MDP0000243167, MDP0000273398, MDP0000482907, MDP0000950165, MDP0000243102, MDP0000194087, MDP0000185881, MDP0000706005, MDP0000703418,
MDP0000793752, MDP0000892159, MDP0000181148, MDP0000810896, MDP0000229381, MDP0000140151, MDP0000320685, MDP0000259991, MDP0000253952, MDP0000131279, MDP0000573751, MDP0000278697, MDP0000300854, MDP0000177425, MDP0000308750, MDP0000161703, MDP0000875621, MDP0000318233, MDP0000319874, MDP0000805790, MDP0000135059, MDP0000679993, MDP0000151185, MDP0000419001, MDP0000509131,
MDP0000468499, MDP0000120215, MDP0000175066, MDP0000321952, MDP0000385350, MDP0000207301, MDP0000186231, MDP0000121822, MDP0000232988, MDP0000153609, MDP0000286930, MDP0000652004, MDP0000770205, MDP0000228815, MDP0000759587, MDP0000069846, MDP0000161239, MDP0000354392, MDP0000555985, MDP0000135063, MDP0000537488, MDP0000632868, MDP0000675875, MDP0000231923, MDP0000135165,
MDP0000612130, MDP0000136708, MDP0000719826, MDP0000812055, MDP0000118779, MDP0000341784, MDP0000785412, MDP0000348552, MDP0000143114, MDP0000342935, MDP0000213126, MDP0000717305, MDP0000395832, MDP0000283684, MDP0000725491, MDP0000573178, MDP0000214925, MDP0000941653, MDP0000230390, MDP0000309772, MDP0000158403, MDP0000203303, MDP0000223196, MDP0000707930, MDP0000613572,
MDP0000716501, MDP0000119954, MDP0000287628, MDP0000227319, MDP0000207725, MDP0000377232, MDP0000257133, MDP0000179589, MDP0000210616, MDP0000153859, MDP0000707914, MDP0000206674, MDP0000239503, MDP0000239823, MDP0000133510, MDP0000455990, MDP0000884047, MDP0000541757, MDP0000300452, MDP0000794193, MDP0000263286, MDP0000527962, MDP0000213481, MDP0000235425, MDP0000246502,
MDP0000166990, MDP0000600174, MDP0000245873, MDP0000533332, MDP0000340424, MDP0000134679, MDP0000891068, MDP0000153987, MDP0000743523, MDP0000736035, MDP0000233293, MDP0000151521, MDP0000290937, MDP0000911085, MDP0000201655, MDP0000308069, MDP0000157113, MDP0000047001, MDP0000632215, MDP0000143334, MDP0000243725, MDP0000251244, MDP0000246192, MDP0000140553, MDP0000146926,
MDP0000438977, MDP0000189331, MDP0000827400, MDP0000161758, MDP0000147939, MDP0000192603, MDP0000301965, MDP0000233037, MDP0000861858, MDP0000136897, MDP0000188873, MDP0000917798, MDP0000273079, MDP0000253995, MDP0000772366, MDP0000233983, MDP0000378945, MDP0000296197, MDP0000307569, MDP0000122563, MDP0000243873, MDP0000204017, MDP0000182740, MDP0000545042, MDP0000122084,
MDP0000281786, MDP0000160288, MDP0000257992, MDP0000346933, MDP0000498797, MDP0000568623, MDP0000271593, MDP0000404660, MDP0000541640, MDP0000192109, MDP0000616831, MDP0000949327, MDP0000299496, MDP0000131161, MDP0000131917, MDP0000299245, MDP0000200820, MDP0000478081, MDP0000202208, MDP0000210087, MDP0000467244, MDP0000282119, MDP0000138847, MDP0000903665, MDP0000216269,
MDP0000262210, MDP0000263703, MDP0000120371, MDP0000193481, MDP0000127619, MDP0000257091, MDP0000303816, MDP0000172961, MDP0000221752, MDP0000216766, MDP0000124675, MDP0000210353, MDP0000147875, MDP0000240445, MDP0000179719, MDP0000148952, MDP0000254883, MDP0000846070, MDP0000292315, MDP0000217973, MDP0000178426, MDP0000003570, MDP0000228441, MDP0000296364, MDP0000463846,
MDP0000307854, MDP0000581831, MDP0000233751, MDP0000178249, MDP0000887913, MDP0000397753, MDP0000168547, MDP0000360956, MDP0000294127, MDP0000036086, MDP0000208374, MDP0000840152, MDP0000275177, MDP0000303750, MDP0000911385, MDP0000508991, MDP0000305094, MDP0000143342, MDP0000185886, MDP0000295441, MDP0000829242, MDP0000199269, MDP0000896485, MDP0000530198, MDP0000216682,
MDP0000328589, MDP0000237953, MDP0000235606, MDP0000299863, MDP0000235230, MDP0000242195, MDP0000162579, MDP0000196435, MDP0000441918, MDP0000191299, MDP0000578218, MDP0000303529, MDP0000196661, MDP0000293049, MDP0000152496, MDP0000139203, MDP0000372663, MDP0000574023, MDP0000310250, MDP0000197386, MDP0000310109, MDP0000309776, MDP0000122821, MDP0000125821, MDP0000204575,
MDP0000154580, MDP0000177622, MDP0000149121, MDP0000138218, MDP0000238643, MDP0000186366, MDP0000438753, MDP0000171453, MDP0000721663, MDP0000232803, MDP0000225515, MDP0000729522, MDP0000320263, MDP0000313925, MDP0000273224, MDP0000950057, MDP0000917758, MDP0000515963, MDP0000291916, MDP0000843625, MDP0000291647, MDP0000212080, MDP0000134386, MDP0000181143, MDP0000322245,
MDP0000161533, MDP0000737390, MDP0000847025, MDP0000143024, MDP0000875729, MDP0000332156, MDP0000309999, MDP0000124599, MDP0000186360, MDP0000254930, MDP0000573171, MDP0000317779, MDP0000792682, MDP0000573490, MDP0000564469, MDP0000280505, MDP0000139126, MDP0000673701, MDP0000743209, MDP0000312415, MDP0000338621, MDP0000257467, MDP0000542539, MDP0000556306, MDP0000534808,
MDP0000250217, MDP0000292544, MDP0000390328, MDP0000303627, MDP0000235017, MDP0000124220, MDP0000180195, MDP0000149527, MDP0000946378, MDP0000897366, MDP0000873003, MDP0000499840, MDP0000413509, MDP0000138039, MDP0000328670, MDP0000191609, MDP0000176530, MDP0000494273, MDP0000519234, MDP0000238259, MDP0000241347, MDP0000321558, MDP0000279956, MDP0000239686, MDP0000865084,
MDP0000128383, MDP0000373890, MDP0000477774, MDP0000179365, MDP0000148077, MDP0000652524, MDP0000733468, MDP0000358416, MDP0000168307, MDP0000239617, MDP0000352744, MDP0000252887, MDP0000232955, MDP0000361162, MDP0000148832, MDP0000140112, MDP0000210504, MDP0000386580, MDP0000787991, MDP0000799945, MDP0000149088, MDP0000529313, MDP0000303260, MDP0000408599, MDP0000190460,
MDP0000135954, MDP0000138075, MDP0000703897, MDP0000228849, MDP0000250547, MDP0000287764, MDP0000129617, MDP0000165487, MDP0000228483, MDP0000165534, MDP0000342635, MDP0000285151, MDP0000311255, MDP0000247050, MDP0000844128, MDP0000604702, MDP0000320124, MDP0000136698, MDP0000212628, MDP0000183958, MDP0000245544, MDP0000221924, MDP0000462396, MDP0000265989, MDP0000705053,
MDP0000183764, MDP0000855204, MDP0000779091, MDP0000855334, MDP0000208821, MDP0000333167, MDP0000231092, MDP0000264603, MDP0000298244, MDP0000852606, MDP0000592047, MDP0000095562, MDP0000255503, MDP0000489995, MDP0000139585, MDP0000175305, MDP0000330296, MDP0000293059, MDP0000931878, MDP0000231620, MDP0000144792, MDP0000266343, MDP0000269939, MDP0000339588, MDP0000489357,
MDP0000197833, MDP0000146221, MDP0000658541, MDP0000121166, MDP0000281698, MDP0000228919, MDP0000101302, MDP0000280421, MDP0000157712, MDP0000152645, MDP0000682401, MDP0000346838, MDP0000290529, MDP0000441088, MDP0000120732, MDP0000326720, MDP0000329552, MDP0000457509, MDP0000257637, MDP0000683905, MDP0000300483, MDP0000165946, MDP0000160406, MDP0000937086, MDP0000231452,
MDP0000162598, MDP0000121850, MDP0000276802, MDP0000750544, MDP0000266476, MDP0000283737, MDP0000399493, MDP0000920052, MDP0000277584, MDP0000211947, MDP0000227189, MDP0000305478, MDP0000449901, MDP0000788371, MDP0000215259, MDP0000185254, MDP0000143108, MDP0000222668, MDP0000154945, MDP0000089079, MDP0000273188, MDP0000657135, MDP0000612752, MDP0000145525, MDP0000854831,
MDP0000260519, MDP0000364885, MDP0000290291, MDP0000234440, MDP0000265007, MDP0000120287, MDP0000655615, MDP0000200771, MDP0000553908, MDP0000405913, MDP0000605632, MDP0000121145, MDP0000768891, MDP0000260444, MDP0000694976, MDP0000183688, MDP0000125021, MDP0000313224, MDP0000294740, MDP0000297007, MDP0000322504, MDP0000590046, MDP0000213372, MDP0000523477, MDP0000139654,
MDP0000206454, MDP0000262759, MDP0000431925, MDP0000485776, MDP0000905316, MDP0000383276, MDP0000439076, MDP0000930868, MDP0000164576, MDP0000800474, MDP0000305859, MDP0000127025, MDP0000206932, MDP0000264408, MDP0000281421, MDP0000256492, MDP0000875481, MDP0000296847, MDP0000631128, MDP0000249034, MDP0000267664, MDP0000871812, MDP0000683913, MDP0000868562, MDP0000281051,
MDP0000253666, MDP0000320080, MDP0000797451, MDP0000376678, MDP0000159111, MDP0000166993, MDP0000807738, MDP0000415972, MDP0000800609, MDP0000155725, MDP0000215920, MDP0000167283, MDP0000155098, MDP0000221511, MDP0000220526, MDP0000231960, MDP0000296350, MDP0000177061, MDP0000245153, MDP0000238996, MDP0000276777, MDP0000805832, MDP0000908951, MDP0000740503, MDP0000149841,
MDP0000260850, MDP0000704938, MDP0000349606, MDP0000171308, MDP0000586921, MDP0000223147, MDP0000292999, MDP0000319960, MDP0000278349, MDP0000324348, MDP0000296057, MDP0000544509, MDP0000313897, MDP0000951223, MDP0000216518, MDP0000303098, MDP0000549956, MDP0000399495, MDP0000313776, MDP0000452189, MDP0000679173, MDP0000244982, MDP0000256443, MDP0000199983, MDP0000535062,
MDP0000421679, MDP0000171268, MDP0000215600, MDP0000313066, MDP0000609820, MDP0000911311, MDP0000142098, MDP0000415070, MDP0000192671, MDP0000198064, MDP0000356427, MDP0000300400, MDP0000913105, MDP0000159933, MDP0000906082, MDP0000194305, MDP0000150088, MDP0000361049, MDP0000152275, MDP0000353594, MDP0000715815, MDP0000225393, MDP0000727894, MDP0000181524, MDP0000203723,
MDP0000314451, MDP0000862950, MDP0000128052, MDP0000193542, MDP0000271244, MDP0000787433, MDP0000349437, MDP0000449468, MDP0000288021, MDP0000245567, MDP0000145911, MDP0000276552, MDP0000632411, MDP0000224169, MDP0000152287, MDP0000302114, MDP0000311865, MDP0000314866, MDP0000746621, MDP0000681654, MDP0000171686, MDP0000301845, MDP0000166937, MDP0000256000, MDP0000159344,
MDP0000430832, MDP0000815644, MDP0000174896, MDP0000633623, MDP0000159583, MDP0000202242, MDP0000215366, MDP0000311868, MDP0000291509, MDP0000246418, MDP0000231627, MDP0000179793, MDP0000365875, MDP0000208137, MDP0000412263, MDP0000218675, MDP0000832119, MDP0000120543, MDP0000278586, MDP0000201059, MDP0000231284, MDP0000742243, MDP0000791177, MDP0000185216, MDP0000944290,
MDP0000358785, MDP0000236994, MDP0000205938, MDP0000268468, MDP0000356241, MDP0000524438, MDP0000383315, MDP0000227346, MDP0000254412, MDP0000237398, MDP0000124069, MDP0000132914, MDP0000264936, MDP0000272906, MDP0000297753, MDP0000661831, MDP0000166224, MDP0000287109, MDP0000466090, MDP0000176975, MDP0000225558, MDP0000436999, MDP0000853274, MDP0000834642, MDP0000499193,
MDP0000354424, MDP0000524677, MDP0000245659, MDP0000365521, MDP0000149830, MDP0000185979, MDP0000450994, MDP0000228271, MDP0000301451, MDP0000290004, MDP0000266061, MDP0000431281, MDP0000650070, MDP0000270524, MDP0000254162, MDP0000203894, MDP0000361347, MDP0000264861, MDP0000253703, MDP0000231369, MDP0000658696, MDP0000161194, MDP0000310307, MDP0000197361, MDP0000242230,
MDP0000305095, MDP0000926292, MDP0000123274, MDP0000361550, MDP0000467030, MDP0000162225, MDP0000190282, MDP0000323356, MDP0000276361, MDP0000231671, MDP0000314127, MDP0000327254, MDP0000440685, MDP0000239133, MDP0000164594, MDP0000651685, MDP0000199630, MDP0000621927, MDP0000618172, MDP0000196361, MDP0000230855, MDP0000340616, MDP0000301677, MDP0000180379, MDP0000769953,
MDP0000157929, MDP0000685116, MDP0000192074, MDP0000333923, MDP0000317321, MDP0000894622, MDP0000719798, MDP0000508809, MDP0000333266, MDP0000686885, MDP0000163157, MDP0000281232, MDP0000154132, MDP0000164315, MDP0000711270, MDP0000889406, MDP0000129664, MDP0000143222, MDP0000774227, MDP0000243770, MDP0000264063, MDP0000365013, MDP0000896035, MDP0000886268, MDP0000328195,
MDP0000237694, MDP0000160435, MDP0000134521, MDP0000184285, MDP0000341357, MDP0000217397, MDP0000195251, MDP0000904379, MDP0000174282, MDP0000231774, MDP0000215332, MDP0000700383, MDP0000581014, MDP0000313435, MDP0000529326, MDP0000292490, MDP0000312748, MDP0000119110, MDP0000165939, MDP0000150544, MDP0000551921, MDP0000131597, MDP0000255696, MDP0000293578, MDP0000773097,
MDP0000245148, MDP0000286751, MDP0000144271, MDP0000150801, MDP0000253174, MDP0000223661, MDP0000621034, MDP0000734274, MDP0000517770, MDP0000137804, MDP0000127757, MDP0000732785, MDP0000402781, MDP0000141786, MDP0000520603, MDP0000305723, MDP0000494995, MDP0000165232, MDP0000125344, MDP0000124500, MDP0000261354, MDP0000207938, MDP0000166913, MDP0000188756, MDP0000297811,
MDP0000290711, MDP0000317621, MDP0000252675, MDP0000232655, MDP0000314980, MDP0000288096, MDP0000290496, MDP0000127923, MDP0000172376, MDP0000236849, MDP0000296747, MDP0000745371, MDP0000217860, MDP0000228225, MDP0000164409, MDP0000159783, MDP0000344678, MDP0000200219, MDP0000310619, MDP0000293754, MDP0000260375, MDP0000151443, MDP0000204015, MDP0000132346, MDP0000234983,
MDP0000234577, MDP0000300098, MDP0000336576, MDP0000311888, MDP0000181206, MDP0000156156, MDP0000121634, MDP0000203199, MDP0000151202, MDP0000320612, MDP0000263576, MDP0000161397, MDP0000365663, MDP0000306344, MDP0000183375, MDP0000838746, MDP0000454719, MDP0000774068, MDP0000258930, MDP0000149857, MDP0000006982, MDP0000272510, MDP0000187697, MDP0000247878, MDP0000293711,
MDP0000179760, MDP0000248928, MDP0000742438, MDP0000214297, MDP0000119904, MDP0000432904, MDP0000225392, MDP0000763506, MDP0000875888, MDP0000484123, MDP0000629767, MDP0000341587, MDP0000525980, MDP0000317475, MDP0000448896, MDP0000400262, MDP0000160711, MDP0000128173, MDP0000306427, MDP0000450898, MDP0000235938, MDP0000280694, MDP0000160980, MDP0000784332, MDP0000207933,
MDP0000123142, MDP0000389664, MDP0000142785, MDP0000340960, MDP0000177219, MDP0000352140, MDP0000276889, MDP0000169700, MDP0000138065, MDP0000264722, MDP0000671726, MDP0000264329, MDP0000725817, MDP0000301638, MDP0000257937, MDP0000205176, MDP0000253127, MDP0000897676, MDP0000298110, MDP0000248319, MDP0000288378, MDP0000607972, MDP0000201288, MDP0000301101, MDP0000227333,
MDP0000530865, MDP0000314811, MDP0000790263, MDP0000298613, MDP0000168054, MDP0000373103, MDP0000367345, MDP0000624780, MDP0000124535, MDP0000647267, MDP0000310940, MDP0000217355, MDP0000321593, MDP0000798198, MDP0000745312, MDP0000864511, MDP0000729669, MDP0000310904, MDP0000040259, MDP0000165874, MDP0000125687, MDP0000407802, MDP0000136723, MDP0000904458, MDP0000136380
